Protein sumoylation in Puccinia graminis f. sp. tritici

Class: Protein modification. Proteins placed by automatic annotation (unreviewed entries).

Other members. Genes: UBA2_3 (PGT21_009846, A0A5B0LKL1), SIZ1_3 (PGT21_011115, A0A5B0LVJ9), PGT21_050239 (A0A5B0NR06), SIZ1_1 (PGT21_009998, A0A5B0QF10), UBA2_2 (PGT21_008902, A0A5B0RCQ3)
